S-adenosylmethioninamine biosynthesis in Luteimonas aestuarii

Class: Amine and polyamine biosynthesis. Proteins placed by automatic annotation (unreviewed entries).

Sub-pathway: S-adenosylmethioninamine from S-adenosyl-L-methionine
Step 1 of 1: adenosylmethionine decarboxylase (EC 4.1.1.50). Genes: speD (E2F46_08375, A0A4R5TRC5)
  S-adenosyl-L-methionine + H(+) = S-adenosyl 3-(methylsulfanyl)propylamine + CO2 [RHEA:15981]
